Phosphatidylethanolamine biosynthesis in Podargus strigoides

Class: Phospholipid metabolism. Proteins placed by automatic annotation (unreviewed entries).

Other members. Genes: Pcyt2 (PODSTR_R13218, A0A7L4GJ65), Pisd (PODSTR_R05372, A0A7L4H9B0)
